Reactions with no subsystem in Thermosulfurimonas dismutans S95
Subsystem of EMBL GEMs Thermosulfurimonas dismutans S95, a genome-scale metabolic model of Thermosulfurimonas dismutans S95. It holds 10 reactions and 6 genes.

reaction | equation | compartment | EC | gene rule | PMID
CYSTAi: Cysteine transaminase irreversible | L-Glutamate + Mercaptopyruvate -> 2-Oxoglutarate + L-Cysteine | cytosol | 2.6.1.3 | - | -
SCYSSL_1: SCYSSL | 2 Reduced glutathione + S-Sulfo-L-cysteine <-> L-Cysteine + Oxidized glutathione + H+ + Sulfite | cytosol | - | - | -
Growth: Biomass reaction | 0.000215957 10-Formyltetrahydrofolate + 0.497466 L-Alanine + 0.000215957 S-Adenosyl-L-methionine + 0.286451 L-Arginine + 0.233442 L-Asparagine + 0.233442 L-Aspartate + 52.4155 ATP + 0.00504062 Calcium + 0.00504062 Chloride + 0.000557809 CoA + 9.68419e-05 Co2+ + 0.129292 CTP + 0.000686609 Cu2+ + 0.0886878 L-Cysteine + 0.0253397 DATP + 0.0261638 DCTP + 0.0261638 DGTP + 0.0253397 DTTP + 0.000215957 FAD + 0.00650293 Fe2+ + 0.00756142 Fe3+ + 0.254849 L-Glutamine + 0.254849 L-Glutamate + 0.59329 Glycine + 0.208303 GTP + 47.0666 H2O + 0.0917461 L-Histidine + 0.281354 L-Isoleucine + 0.189029 Potassium + 0.436303 L-Leucine + 0.332324 L-Lysine + 0.148832 L-Methionine + 0.00840103 Magnesium + 0.000215957 5,10-Methylenetetrahydrofolate + 0.000669178 Mn2+ + 9.68419e-05 Menaquinol 8 + 0.00177318 NAD+ + 0.000432883 NADP+ + 0.179414 L-Phenylalanine + 0.214074 L-Proline + 0.000215957 Pyridoxal 5'-phosphate + 0.000215957 Riboflavin + 0.208977 L-Serine + 0.004201 Sulfate + 0.000215957 5,6,7,8-Tetrahydrofolate + 0.000215957 Thiamine diphosphate + 0.245675 L-Threonine + 0.0550478 L-Tryptophan + 0.133541 L-Tyrosine + 0.0968419 Undecaprenyl-diphospho-N-acetylmuramoyl-(N-acetylglucosamine)-L-ala-D-glu-meso-2,6-diaminopimeloyl-D-ala-D-ala + 0.139553 UTP + 0.409798 L-Valine + 0.000330231 Zinc -> 52.2462 ADP + 52.2462 H+ + 52.242 Phosphate + 0.749462 Diphosphate | cytosol | - | - | -
ICH: IMP cyclohydrolase | 5-Formamido-1-(5-phospho-D-ribosyl)imidazole-4-carboxamide -> H2O + IMP | cytosol | 3.5.4.10 | WP_068669575.1 | -
KARA1i: Acetohydroxy acid isomeroreductase | (S)-2-Acetolactate + H+ + NADPH -> (R)-2,3-Dihydroxy-3-methylbutanoate + NADP+ | cytosol | 1.1.1.86 | WP_068668407.1 | -
NCTPPRT: Nicotinate phosphoribosyltransferase | Nicotinate D-ribonucleotide + Diphosphate <-> H+ + Nicotinate + 5-Phospho-alpha-D-ribose 1-diphosphate | cytosol | - | - | -
PGK_1: Phosphoglycerate kinase | 3-Phospho-D-glyceroyl phosphate + ADP <-> 3-Phospho-D-glycerate + ATP | cytosol | - | WP_068671752.1 | -
AOR_CL: Acetaldehyde:ferredoxin oxidoreductase | Acetaldehyde + H2O + Ferredoxin (oxidized form 4:2) -> Acetate + 3 H+ + Ferredoxin (reduced form 4:2) | cytosol | - | WP_068670116.1 | -
FRNDPR2r_1: Ferredoxin : nadp reductase | H+ + NADH + 2 NADP+ + Ferredoxin (reduced form 4:2) -> NAD+ + 2 NADPH + Ferredoxin (oxidized form 4:2) | cytosol | - | WP_068669958.1 | -
CPPPGOAN2_1: Oxygen Independent coproporphyrinogen-III oxidase | 2 S-Adenosyl-L-methionine + Coproporphyrinogen III + 2 NADPH + 2 Ferredoxin (oxidized form 4:2) -> 2 CO2 + 2 5'-Deoxyadenosine + 2 H+ + 2 L-Methionine + 2 NADP+ + Protoporphyrinogen IX + 2 Ferredoxin (reduced form 4:2) | cytosol | - | WP_068670693.1 | -

Genes: WP_068670116.1, WP_068670693.1, WP_068669958.1, WP_068669575.1, WP_068668407.1, WP_068671752.1